Alanine, aspartate and glutamate metabolism - Plasmodium coatneyi
KEGG pathway pcot00250
Organism: Plasmodium coatneyi (Eukaryotes > Protists > Alveolates > Apicomplexans)
The steps and any description are KEGG's general ones. This genome's genes are matched to them by orthology.
Class: Metabolism > Amino acid metabolism

Reactions:
* L-Glutamate <=> Ammonia + 2-Oxoglutarate. L-Glutamate + NAD+ + H2O <=> 2-Oxoglutarate + Ammonia + NADH + H+ (R00243, EC 1.4.1.2). Catalysed by glutamate dehydrogenase: PCOAH_00002060.
* L-Glutamine + 2-Oxoglutarate => L-Glutamate. 2 L-Glutamate + NAD+ <=> L-Glutamine + 2-Oxoglutarate + NADH + H+ (R00093, EC 1.4.1.14). Catalysed by glutamate synthase (NADH): PCOAH_00007830.
* L-Glutamate <=> Ammonia + 2-Oxoglutarate. L-Glutamate + NADP+ + H2O <=> 2-Oxoglutarate + Ammonia + NADPH + H+ (R00248, EC 1.4.1.4). Catalysed by glutamate dehydrogenase (NADP+): PCOAH_00048350, PCOAH_00049670.
* L-Glutamate => L-Glutamine. ATP + L-Glutamate + Ammonia <=> ADP + Orthophosphate + L-Glutamine (R00253, EC 6.3.1.2). Catalysed by glutamine synthetase: PCOAH_00016940.
* L-Glutamine => Ammonia + L-Glutamate. L-Glutamine + H2O <=> L-Glutamate + Ammonia (R00256, EC 6.3.5.5). Catalysed by carbamoyl-phosphate synthase: PCOAH_00038040.
* L-Glutamine => Carbamoyl phosphate. 2 ATP + L-Glutamine + HCO3- + H2O <=> 2 ADP + Orthophosphate + L-Glutamate + Carbamoyl phosphate (R00575, EC 6.3.5.5). Catalysed by carbamoyl-phosphate synthase: PCOAH_00038040.
* L-Glutamine => D-Glucosamine 6-phosphate. L-Glutamine + D-Fructose 6-phosphate <=> L-Glutamate + D-Glucosamine 6-phosphate (R00768, EC 2.6.1.16). Catalysed by glutamine---fructose-6-phosphate transaminase (isomerizing): PCOAH_00014510.
* L-Aspartate <=> Oxaloacetate. L-Aspartate + 2-Oxoglutarate <=> Oxaloacetate + L-Glutamate (R00355, EC 2.6.1.1). Catalysed by aspartate aminotransferase, mitochondrial: PCOAH_00008360.
* L-Aspartate <=> L-Asparagine. ATP + L-Aspartate + L-Glutamine + H2O <=> AMP + Diphosphate + L-Asparagine + L-Glutamate (R00578, EC 6.3.5.4). Catalysed by asparagine synthase (glutamine-hydrolysing): PCOAH_00020240.
* L-Aspartate => N6-(1,2-Dicarboxyethyl)-AMP. GTP + IMP + L-Aspartate <=> GDP + Orthophosphate + N6-(1,2-Dicarboxyethyl)-AMP (R01135, EC 6.3.4.4). Catalysed by adenylosuccinate synthase: PCOAH_00033570.
* N6-(1,2-Dicarboxyethyl)-AMP => Fumarate. N6-(1,2-Dicarboxyethyl)-AMP <=> Fumarate + AMP (R01083, EC 4.3.2.2). Catalysed by adenylosuccinate lyase: PCOAH_00008570.
* L-Aspartate => N-Carbamoyl-L-aspartate. Carbamoyl phosphate + L-Aspartate <=> Orthophosphate + N-Carbamoyl-L-aspartate (R01397, EC 2.1.3.2). Catalysed by aspartate carbamoyltransferase catalytic subunit: PCOAH_00041410.
